One subsystem of EMBL GEMs Planobispora rosea ATCC 53733, a genome-scale metabolic model of Planobispora rosea ATCC 53733: 3 reactions and 1 gene.
The model file names no subsystems; reactions are grouped by the subsystem or pathway that their identifiers have in BiGG, VMH, KEGG or MetaCyc, so a group may be only a fragment of its pathway.

1. Mannase
   H2O + Mannotetraose → D-Mannose + Mannotriose (beta-1,4)  (cytosol)
   Genes: WP_068925936.1

2. Mannase
   H2O + Mannotriose (beta-1,4) → D-Mannose + Mannobiose (beta-1,4)  (cytosol)
   Genes: WP_068925936.1

3. Mannase
   H2O + Mannobiose (beta-1,4) → 2 D-Mannose  (cytosol)
   Genes: WP_068925936.1

Subsystem: Mannan Metabolism